A KEGG organism pathway
Organism: Bradyrhizobium sp. BTAi1 (Prokaryotes > Bacteria > Alphaproteobacteria > Bradyrhizobium)
Genes are placed on KEGG's reference pathway by orthology. The organism may not use every step.

Genes
  ddlB (BBta_6169): D-alanine--D-alanine ligase [K01921; EC 6.3.2.4]
  ddlA (BBta_5374): D-alanine--D-alanine ligase [K01921; EC 6.3.2.4]
  BBta_3807: putative alanine racemase (alr) [K01775; EC 5.1.1.1]
  murF (BBta_6178): UDP-N-acetylmuramoyl-tripeptide--D-alanyl-D-alanine ligase [K01929; EC 6.3.2.10]
  mraY (BBta_6177): Phospho-N-acetylmuramoyl-pentapeptide-transferase [K01000; EC 2.7.8.13]
  murG (BBta_6174): UDP-N-acetylglucosamine--N-acetylmuramyl-(pentapeptide) pyrophosphoryl-undecaprenol N-acetylglucosamine transferase [K02563; EC 2.4.1.227]

Name of this pathway: Vancomycin resistance - Bradyrhizobium sp. BTAi1
KEGG pathway bbt01502
Class: Human Diseases > Drug resistance: antimicrobial

Vancomycin (VCM) is a glycopeptide antibiotic agent that inhibits the synthesis of peptidolgycan in the production of bacterial cell walls. It is active in most Gram-positive bacteria and acts by binding to the D-Ala-D-Ala C-terminus of pentapeptide, thus blocking the addition of subunits to the peptidoglycan backbone. The resistance to VCM was first described among enterococci in the late 1980s in Europe. Subsequently, vancomycin-resistant enteococci (VRE) have been observed in many countries. The genes encoding resistance are carried on plasmids that can tranfer themselves from cell to cell and on tranponsons that can jump from plamids to the chromosome. Up to now, at least six resistance operon types are characterized, namely VanA, VanB, VanC, VanD, VanE and VanG. The VanA and VanB operons are detected on plasmids or in the chromosome, whereas the rest are found in the chromosome. In addition, Streptomyces, which is non-pathogenic, non-glycopeptide-producing actinomycete, also shows high-level resistance to VCM. In Streptomyces, novel genes (vanK and vanJ) are characterized with no counterparts found in the resistance clusters of pathogenic bacteria. The expression of vancomycin resistance pathway is induced by the VanS-VanR two component system, and D-Ala-D-Lac or D-Ala-D-Ser dipsipeptides are formed in place of D-Ala-D-Ala dipeptide. Thus, VCM cannot bind to pentadepsipeptide[D-Lac] or pentadepsipeptide[D-Ser]. The D-Ala-D-Lac variation shows high levels of resistance to VCM, especially in VanA type, wheras the D-Ala-D-Ser variation shows low levels of resistance. The modified pepidoglycan can interact with cross-linking enzymes (PBPs), thus cell wall is successfully formed.
